Pyrimidine salvage in Indioceanicola profundi SCSIO 08040

Genome GCF_003568845.1 (Alphaproteobacteria); 8 of 11 orthologous groups present.

- Cdd, Cytidine deaminase (COG0295; EC 3.5.4.5): DOL89_RS00985 (WP_119677473.1, 137 aa)
- SsnA, Cytosine deaminase (COG0402; EC 3.5.4.1): DOL89_RS00440 (WP_119680142.1, 456 aa), DOL89_RS18295 (WP_119680809.1, 456 aa), DOL89_RS24205 (WP_119681921.1, 456 aa)
- Upp, Uracil phosphoribosyltransferase (COG0035; EC 2.4.2.9): DOL89_RS16265 (WP_119680099.1, 216 aa)
- DeoA, Thymidine phosphorylase (COG0213; EC 2.4.2.4): DOL89_RS11375 (WP_119679261.1, 442 aa)
- NrdB, Ribonucleotide reductase beta subunit (COG0208; EC 1.17.4.1): DOL89_RS11545 (WP_119679291.1, 321 aa)
- NrdA, Ribonucleotide reductase alpha subunit (COG0209; EC 1.17.4.1): DOL89_RS03895 (WP_119677963.1, 1258 aa), DOL89_RS09440 (WP_119678917.1, 1160 aa), DOL89_RS15945 (WP_205574604.1, 624 aa)
- Tdk, Thymidine kinase (COG1435; EC 2.7.1.21): DOL89_RS08405 (WP_119678738.1, 194 aa)
- URH1, Pyrimidine-specific ribonucleoside hydrolase (COG1957; EC 3.2.2.8): DOL89_RS16055 (WP_119680061.1, 313 aa)
Not found in this genome: PyrR (COG2065), Udk (COG0572), Udp (COG2820)
